D-glucarate degradation in Blastococcus saxobsidens

Class: Carbohydrate acid metabolism. Proteins placed by automatic annotation (unreviewed entries).

Sub-pathway: 2,5-dioxopentanoate from D-glucarate
Step 2 of 2: 5-dehydro-4-deoxyglucarate dehydratase (EC 4.2.1.41). Genes: BKA19_1318 (A0A4Q7Y470)
  5-dehydro-4-deoxy-D-glucarate + H(+) = 2,5-dioxopentanoate + CO2 + H2O [RHEA:24608]
